# beta-Lactam resistance - Massilia endophytica
KEGG pathway meny01501
Organism: Massilia endophytica (Prokaryotes > Bacteria > Betaproteobacteria > Massilia)
The steps and any description are KEGG's general ones. This genome's genes are matched to them by orthology.
Class: Human Diseases > Drug resistance: antimicrobial

Interactions and regulation (reference wiring, genes placed by orthology)
* Key: -> activation, -| inhibition, => induced expression, =| repressed expression, --- binding, -+- dissociation, ..> indirect effect, -/- lost interaction, ... state change.
* nagZ -| LSQ66_13975 [blaI]/LSQ66_24350 [blaI] (indirect effect)
* LSQ66_13975 [blaI]/LSQ66_24350 [blaI] =| bla
* bla -| beta-Lactam antibiotics
* beta-Lactam antibiotics -| LSQ66_08045 [mrcA]/LSQ66_23925 [mrcA]; mrdA; LSQ66_01560 [ftsI]; the complex of LSQ66_04635 [acrB]/LSQ66_15430 [acrB]/LSQ66_16735 [acrB] + LSQ66_04630 [acrA]/LSQ66_15425 [acrA]/LSQ66_16730 [acrA] + LSQ66_06140 [tolC] group (LSQ66_06140 [tolC], LSQ66_19195 [tolC], LSQ66_07075 [oprM], LSQ66_13030 [oprM], LSQ66_15435 [oprM])
* beta-Lactam antibiotics -> LSQ66_03175 [ampG]/LSQ66_16265 [ampG]/LSQ66_22400 [ampG] (indirect effect)
* beta-Lactam antibiotics -> LSQ66_01065 [blaR1]/LSQ66_24345 [blaR1]
* LSQ66_01065 [blaR1]/LSQ66_24345 [blaR1] -| LSQ66_13975 [blaI]/LSQ66_24350 [blaI]
* LSQ66_03175 [ampG]/LSQ66_16265 [ampG]/LSQ66_22400 [ampG] -> nagZ (indirect effect)

Genes
* LSQ66_03175: MFS transporter [K08218]
* LSQ66_16265: MFS transporter [K08218]
* LSQ66_22400: MFS transporter [K08218]
* nagZ (LSQ66_03180): beta-N-acetylhexosaminidase [K01207; EC 3.2.1.52]
* LSQ66_01065: M48 family metalloprotease [K02172]
* LSQ66_24345: M56 family metallopeptidase [K02172]
* LSQ66_13975: BlaI/MecI/CopY family transcriptional regulator [K02171]
* LSQ66_24350: BlaI/MecI/CopY family transcriptional regulator [K02171]
* bla (LSQ66_07185): class A beta-lactamase [K17836; EC 3.5.2.6]
* LSQ66_04630: efflux RND transporter periplasmic adaptor subunit [K03585]
* LSQ66_15425: efflux RND transporter periplasmic adaptor subunit [K03585]
* LSQ66_16730: efflux RND transporter periplasmic adaptor subunit [K03585]
* LSQ66_04635: efflux RND transporter permease subunit [K18138]
* LSQ66_15430: efflux RND transporter permease subunit [K18138]
* LSQ66_16735: efflux RND transporter permease subunit [K18138]
* LSQ66_07075: efflux transporter outer membrane subunit [K18139]
* LSQ66_13030: efflux transporter outer membrane subunit [K18139]
* LSQ66_15435: efflux transporter outer membrane subunit [K18139]
* LSQ66_06140: TolC family protein [K12340]
* LSQ66_19195: TolC family outer membrane protein [K12340]
* LSQ66_08045: PBP1A family penicillin-binding protein [K05366; EC 2.4.99.28, 3.4.16.4]
* LSQ66_23925: penicillin-binding protein 1A [K05366; EC 2.4.99.28, 3.4.16.4]
* mrdA (LSQ66_00630): penicillin-binding protein 2 [K05515; EC 3.4.16.4]
* LSQ66_01560: penicillin-binding protein 2 [K03587; EC 3.4.16.4]
* bla (LSQ66_07265): subclass B3 metallo-beta-lactamase [K17837; EC 3.5.2.6]
* bla (LSQ66_11745): subclass B3 metallo-beta-lactamase [K17837; EC 3.5.2.6]

Modules complete in this genome
* beta-Lactam resistance, Bla system (M00627)
